# AT3G24480
Organism: Arabidopsis thaliana

Receptors in cell-cell communication lists:
1. AGP9 (Classical arabinogalactan protein 9): listed by PlantPhoneDB; from STRING